Pathway: Other types of O-glycan biosynthesis - Komagataella phaffii
KEGG pathway ppa00514
Organism: Komagataella phaffii (Eukaryotes > Fungi > Ascomycetes > Pichiomycetes)
Genes are placed on KEGG's reference pathway by orthology. The organism may not use every step.
Class: Metabolism > Glycan biosynthesis and metabolism

O-linked glycosylation is the attachment of monosaccharides to the hydroxyl groups of amino acids, mostly serine and threonine, and is found in eukaryotes, archaea and bacteria. O-glycans exhibit diverse types of modifications where the innermost monosaccharide is N-acetylgalactosamine (map00512), mannose in mammals (map00515), and others (this map) including N-acetylglucosamine, fucose, glucose, galactose, mannose in yeast and arabinose in plants.

## Reactions
* Dolichyl phosphate D-mannose + [Protein]-L-serine <=> Dolichyl phosphate + G13027 (R07620, EC 2.4.1.109). Catalysed by dolichyl-phosphate-mannose-protein mannosyltransferase: PAS_chr1-1_0286, PAS_chr2-1_0212, PAS_chr2-1_0256, PAS_chr4_0777.
* GDP-D-mannose + G13027 <=> GDP + G10737 (R09300, EC 2.4.1.-). Catalysed by alpha 1,2-mannosyltransferase: PAS_chr1-3_0138, PAS_chr3_0215, PAS_chr3_1162.
* GDP-D-mannose + G10737 <=> GDP + G10842 (R09301, EC 2.4.1.-). Catalysed by alpha 1,2-mannosyltransferase: PAS_chr1-3_0138, PAS_chr3_0215, PAS_chr3_1162.
